# Medtr8g033250 targets (part 4 of 7)

Organism: Medicago truncatula
Source: PlantRegMap
Method: promoter scan with the factor's binding motif, no further support

Genes with the motif in their promoter, continued:
Medtr3g028340, Medtr6g034410, Medtr1g021638, Medtr7g095030, Medtr5g084380, Medtr3g062730, Medtr4g028320, Medtr4g116260, Medtr8g006270, Medtr4g073480, Medtr1g016900, Medtr3g088440, Medtr4g132870, Medtr3g081310, Medtr7g033530, Medtr1g077980, Medtr2g451440, Medtr1g023790, Medtr6g037560, Medtr3g075270, Medtr4g012940, Medtr6g071340, Medtr2g045080, Medtr4g114070, Medtr4g011630,
Medtr6g087880, Medtr2g016370, Medtr5g090045, Medtr3g436740, Medtr7g034395, Medtr3g090955, Medtr4g083170, Medtr3g085160, Medtr2g008560, Medtr6g008640, Medtr3g092890, Medtr4g017870, Medtr2g008520, Medtr4g123563, Medtr6g007985, Medtr2g436400, Medtr8g077500, Medtr1g080480, Medtr7g012910, Medtr8g043960, Medtr2g049640, Medtr3g116890, Medtr5g096215, Medtr5g023590, Medtr2g015980,
Medtr2g016280, Medtr4g129180, Medtr1g096730, Medtr1g103490, Medtr8g028695, Medtr5g049230, Medtr4g088450, Medtr4g124750, Medtr7g023890, Medtr6g091720, Medtr3g029890, Medtr4g106940, Medtr5g006370, Medtr1g058250, Medtr6g016075, Medtr8g088270, Medtr3g100690, Medtr1g103760, Medtr7g033165, Medtr8g093250, Medtr1g104835, Medtr5g078235, Medtr2g070230, Medtr3g017500, Medtr1g029730,
Medtr5g021450, Medtr8g087860, Medtr0032s0090, Medtr1g009720, Medtr6g023990, Medtr4g094555, Medtr7g092930, Medtr7g023980, Medtr4g095042, Medtr8g106920, Medtr3g005935, Medtr4g019330, Medtr1g087910, Medtr7g407080, Medtr4g009877, Medtr6g071505, Medtr5g011430, Medtr7g118220, Medtr5g094460, Medtr3g007790, Medtr8g076390, Medtr1g013790, Medtr3g105330, Medtr2g105810, Medtr4g083630,
Medtr2g023220, Medtr7g074020, Medtr4g057345, Medtr5g031250, Medtr8g027750, Medtr2g023400, Medtr1g097880, Medtr8g070095, Medtr3g030075, Medtr6g060280, Medtr5g089330, Medtr4g092565, Medtr3g023180, Medtr1g115245, Medtr8g007150, Medtr2g067990, Medtr6g038250, Medtr7g105710, Medtr0167s0040, Medtr7g013880, Medtr8g012690, Medtr3g101770, Medtr8g463980, Medtr8g469430, Medtr1g102160,
Medtr4g114960, Medtr7g084885, Medtr1g030265, Medtr3g026920, Medtr7g069520, Medtr6g027540, Medtr8g099585, Medtr4g045687, Medtr1g070375, Medtr7g076050, Medtr8g042770, Medtr0388s0020, Medtr5g007400, Medtr5g080720, Medtr4g007710, Medtr1g085530, Medtr7g072740, Medtr4g119270, Medtr8g028300, Medtr3g101780, Medtr7g407070, Medtr4g016060, Medtr5g009140, Medtr2g059760, Medtr3g031300,
Medtr8g104930, Medtr6g053290, Medtr8g041490, Medtr4g033325, Medtr1g019340, Medtr6g060430, Medtr7g451260, Medtr8g479360, Medtr6g015505, Medtr5g094650, Medtr1g030050, Medtr5g080780, Medtr0054s0080, Medtr1g040995, Medtr0155s0050, Medtr7g069500, Medtr5g095240, Medtr2g028350, Medtr4g068100, Medtr1g115135, Medtr2g009720, Medtr4g057220, Medtr4g080110, Medtr1g078060, Medtr8g061040,
Medtr6g089040, Medtr3g013490, Medtr2g080970, Medtr8g009190, Medtr3g097090, Medtr7g050285, Medtr5g021550, Medtr3g100180, Medtr8g021180, Medtr8g077700, Medtr4g121510, Medtr3g105390, Medtr2g043490, Medtr2g055430, Medtr1g017000, Medtr5g072735, Medtr0689s0020, Medtr2g087230, Medtr8g041660, Medtr8g445980, Medtr3g028080, Medtr4g094790, Medtr5g068170, Medtr4g027425, Medtr4g067130,
Medtr3g460950, Medtr4g084790, Medtr7g055763, Medtr7g063990, Medtr8g044070, Medtr4g097260, Medtr6g046600, Medtr1g083070, Medtr1g011650, Medtr1g051500, Medtr5g057670, Medtr2g087980, Medtr4g104400, Medtr1g075380, Medtr2g054400, Medtr5g089980, Medtr4g071710, Medtr2g081920, Medtr5g009810, Medtr1g114260, Medtr0004s0480, Medtr5g074370, Medtr1g029660, Medtr2g034775, Medtr4g109980,
Medtr2g035050, Medtr3g462630, Medtr5g095990, Medtr7g070210, Medtr2g067350, Medtr3g108610, Medtr3g106040, Medtr2g104180, Medtr3g061640, Medtr7g059460, Medtr4g119600, Medtr8g094580, Medtr5g031880, Medtr7g073970, Medtr5g045990, Medtr3g011210, Medtr5g088430, Medtr5g094120, Medtr0045s0120, Medtr3g115500, Medtr1g112360, Medtr4g037750, Medtr1g077470, Medtr7g035095, Medtr1g023420,
Medtr3g452130, Medtr4g016800, Medtr6g091760, Medtr8g468810, Medtr8g008820, Medtr6g069180, Medtr1g085710, Medtr6g065040, Medtr8g027285, Medtr6g043280, Medtr3g434880, Medtr3g090160, Medtr8g087425, Medtr6g033715, Medtr1g025655, Medtr8g010630, Medtr4g074230, Medtr1g050428, Medtr8g098950, Medtr7g084950, Medtr7g033125, Medtr2g037070, Medtr3g110840, Medtr8g106980, Medtr0219s0080,
Medtr4g113505, Medtr6g087520, Medtr5g062370, Medtr3g089510, Medtr6g025490, Medtr3g080780, Medtr7g056657, Medtr2g021300, Medtr5g020530, Medtr3g415640, Medtr1g094005, Medtr1g111160, Medtr7g093860, Medtr7g073640, Medtr4g045667, Medtr4g125320, Medtr7g060570, Medtr4g094090, Medtr3g109935, Medtr7g096770, Medtr6g038520, Medtr3g096870, Medtr8g442450, Medtr1g418505, Medtr7g047640,
Medtr6g018710, Medtr1g492710, Medtr3g020470, Medtr5g038595, Medtr7g017100, Medtr4g063490, Medtr6g086260, Medtr5g032190, Medtr8g019480, Medtr1g067640, Medtr4g008380, Medtr3g115950, Medtr8g085470, Medtr3g009480, Medtr4g088740, Medtr2g036260, Medtr8g095070, Medtr4g094220, Medtr5g097710, Medtr6g004330, Medtr7g104745, Medtr4g098940, Medtr2g038310, Medtr7g026890, Medtr1g112330,
Medtr5g012010, Medtr4g104940, Medtr1g116590, Medtr1g097850, Medtr3g105650, Medtr4g113810, Medtr8g103890, Medtr3g088465, Medtr6g017205, Medtr1g107515, Medtr2g093620, Medtr7g023960, Medtr1g099580, Medtr1g087760, Medtr4g131160, Medtr3g026240, Medtr1g109100, Medtr7g099890, Medtr5g012860, Medtr2g093640, Medtr7g088300, Medtr5g043880, Medtr3g085155, Medtr2g045780, Medtr4g127810,
Medtr7g018240, Medtr3g102400, Medtr4g132950, Medtr3g088490, Medtr8g098595, Medtr1g025060, Medtr6g016215, Medtr8g060460, Medtr4g104540, Medtr2g019025, Medtr1g097530, Medtr7g010970, Medtr8g088560, Medtr3g090010, Medtr5g004640, Medtr7g106830, Medtr2g005250, Medtr3g098240, Medtr5g091140, Medtr4g086620, Medtr4g012450, Medtr3g023780, Medtr3g467360, Medtr3g061050, Medtr3g087420,
Medtr1g110120, Medtr1g442750, Medtr4g033005, Medtr4g091710, Medtr2g049625, Medtr4g056580, Medtr7g092050, Medtr4g133730, Medtr8g099085, Medtr8g089935, Medtr5g068430, Medtr6g033115, Medtr4g091055, Medtr1g115740, Medtr2g461790, Medtr7g078150, Medtr3g450760, Medtr3g464620, Medtr5g015500, Medtr5g070490, Medtr8g055930, Medtr3g088555, Medtr2g015480, Medtr7g117395, Medtr3g067580,
Medtr4g015890, Medtr8g072130, Medtr2g019370, Medtr7g005390, Medtr7g010180, Medtr1g069560, Medtr7g102870, Medtr2g435870, Medtr5g070980, Medtr8g103540, Medtr8g010330, Medtr8g099180, Medtr5g073480, Medtr4g013090, Medtr3g113940, Medtr5g095790, Medtr5g079860, Medtr5g055280, Medtr4g051502, Medtr8g016080, Medtr1g112060, Medtr3g451170, Medtr1g039410, Medtr1g021100, Medtr0009s0390,
Medtr7g012040, Medtr1g045930, Medtr7g108540, Medtr5g076370, Medtr1g033790, Medtr5g024680, Medtr5g019165, Medtr8g040140, Medtr7g087100, Medtr1g109470, Medtr2g017480, Medtr2g093250, Medtr6g082040, Medtr7g033740, Medtr0029s0220, Medtr2g100630, Medtr7g050780, Medtr1g022480, Medtr1g045030, Medtr2g021980, Medtr4g128340, Medtr3g055690, Medtr1g048330, Medtr6g037370, Medtr5g061680,
Medtr4g114360, Medtr2g460800, Medtr8g098805, Medtr7g071040, Medtr8g061950, Medtr2g062300, Medtr7g093450, Medtr5g088750, Medtr3g022740, Medtr3g010940, Medtr4g060050, Medtr3g082160, Medtr8g018250, Medtr4g086090, Medtr2g094940, Medtr3g076920, Medtr4g050180, Medtr0144s0030, Medtr7g050540, Medtr5g029620, Medtr5g021210, Medtr6g015680, Medtr7g101340, Medtr4g032845, Medtr1g062380,
Medtr7g095350, Medtr3g019060, Medtr1g052785, Medtr5g041380, Medtr4g081990, Medtr3g095520, Medtr7g079740, Medtr5g035740, Medtr1g035590, Medtr5g430510, Medtr6g082420, Medtr5g097150, Medtr3g064910, Medtr1g016630, Medtr1g020050, Medtr5g030620, Medtr3g037210, Medtr2g011210, Medtr5g009170, Medtr1g082870, Medtr8g471060, Medtr3g085280, Medtr1291s0010, Medtr1g072095, Medtr3g113290,
Medtr5g071700, Medtr8g099495, Medtr5g068050, Medtr5g079970, Medtr6g045207, Medtr6g008520, Medtr7g016650, Medtr6g465460, Medtr4g088585, Medtr7g093580, Medtr7g032720, Medtr3g109490, Medtr7g098570, Medtr3g108670, Medtr3g079790, Medtr5g038910, Medtr5g007820, Medtr4g032750, Medtr7g112090, Medtr1g090380, Medtr4g034880, Medtr7g102330, Medtr4g032730, Medtr0154s0020, Medtr7g007780,
Medtr2g438650, Medtr1g043240, Medtr7g090850, Medtr1480s0010, Medtr4g134080, Medtr0049s0070, Medtr3g065240, Medtr3g054210, Medtr6g013220, Medtr3g069840, Medtr6g018720, Medtr3g092990, Medtr1g063060, Medtr3g061330, Medtr4g064893, Medtr7g067090, Medtr1g116370, Medtr0393s0040, Medtr4g107420, Medtr5g024960, Medtr7g013710, Medtr7g014960, Medtr5g076960, Medtr4g094240, Medtr8g005485,
Medtr1g014530, Medtr5g080890, Medtr1g031530, Medtr4g064360, Medtr4g068230, Medtr1g051115, Medtr0004s0230, Medtr6g015260, Medtr8g103265, Medtr1g016120, Medtr3g093620, Medtr1g111480, Medtr3g080410, Medtr7g096810, Medtr3g014200, Medtr4g133530, Medtr3g088815, Medtr5g019610, Medtr3g108980, Medtr6g464100, Medtr3g452390, Medtr8g461810, Medtr4g019040, Medtr3g093070, Medtr2g027150,
Medtr5g072140, Medtr3g073100, Medtr3g094060, Medtr4g072110, Medtr7g070510, Medtr4g014310, Medtr7g103870, Medtr8g016300, Medtr4g127915, Medtr1g036270, Medtr3g034940, Medtr1g088935, Medtr8g035500, Medtr1g053275, Medtr8g030480, Medtr1g085240, Medtr7g082820, Medtr2g101500, Medtr3g099120, Medtr8g009570, Medtr3g104475, Medtr6g084740, Medtr8g013700, Medtr7g108080, Medtr6g053030,
Medtr1g026370, Medtr1g044120, Medtr2g079760, Medtr4g052880, Medtr1g062090, Medtr2g093010, Medtr6g013050, Medtr3g117010, Medtr4g014400, Medtr3g102540, Medtr1g058950, Medtr2g012420, Medtr8g066972, Medtr2g104140, Medtr2g090120, Medtr7g086960, Medtr3g118210, Medtr8g093720, Medtr5g048740, Medtr3g010330, Medtr8g024470, Medtr3g112470, Medtr0313s0020, Medtr8g074100, Medtr1g087880,
Medtr8g010360, Medtr2g079800, Medtr7g013160, Medtr1g105530, Medtr4g063645, Medtr5g033450, Medtr3g117880, Medtr1g061050, Medtr7g067365, Medtr2g101950, Medtr3g037190, Medtr1g113955, Medtr3g017590, Medtr1g115920, Medtr3g025420, Medtr6g038640, Medtr1g103060, Medtr8g079482, Medtr3g019390, Medtr5g091440, Medtr5g092770, Medtr5g056040, Medtr7g102610, Medtr2g070460, Medtr8g079820,
Medtr5g010070, Medtr2g009310, Medtr2g436530, Medtr1g081230, Medtr7g022105, Medtr0001s0430, Medtr3g021215, Medtr1g064280, Medtr4g112035, Medtr0092s0080, Medtr4g036575, Medtr0073s0040, Medtr1g106735, Medtr1g024420, Medtr8g022740, Medtr6g079630, Medtr5g011010, Medtr7g006370, Medtr7g058720, Medtr7g023010, Medtr1g055370, Medtr3g061130, Medtr1g028620, Medtr7g028250, Medtr6g003930,
Medtr4g134260, Medtr2g007460, Medtr8g085220, Medtr4g089170, Medtr8g038650, Medtr6g007637, Medtr2g070750, Medtr3g016105, Medtr8g045400, Medtr5g074360, Medtr4g022320, Medtr4g094998, Medtr1g012540, Medtr1g062170, Medtr5g070360, Medtr6g027030, Medtr2g047180, Medtr3g109990, Medtr5g066320, Medtr8g102030, Medtr2g031960, Medtr3g101730, Medtr1g031540, Medtr8g095090, Medtr1g088965,
Medtr1597s0010, Medtr5g086700, Medtr1g073390, Medtr5g082130, Medtr8g016260, Medtr4g061360, Medtr3g020620, Medtr0667s0010, Medtr1g013410, Medtr5g017640, Medtr0256s0080, Medtr7g113755, Medtr1g011600, Medtr1g068905, Medtr7g070450, Medtr7g058390, Medtr7g099350, Medtr5g014040, Medtr4g119840, Medtr6g084890, Medtr4g007080, Medtr5g043180, Medtr6g071895, Medtr4g040450, Medtr7g091770,
Medtr5g044560, Medtr4g097440, Medtr6g007633, Medtr3g106260, Medtr8g055900, Medtr4g016400, Medtr4g092300, Medtr2g105480, Medtr1g083180, Medtr6g037090, Medtr5g020230, Medtr3g008800, Medtr5g012140, Medtr1g021030, Medtr1g099190, Medtr8g105260, Medtr8g028795, Medtr6g007623, Medtr1g101970, Medtr3g408350, Medtr3g057050, Medtr5g009870, Medtr3g009500, Medtr6g083020, Medtr1g010290,
Medtr7g089440, Medtr0095s0020, Medtr3g058160, Medtr1g112760, Medtr8g465860, Medtr3g008780, Medtr5g065910, Medtr7g113050, Medtr3g072680, Medtr8g019640, Medtr7g059260, Medtr2g021660, Medtr6g008015, Medtr4g070670, Medtr3g068200, Medtr3g451840, Medtr0276s0010, Medtr1g091930, Medtr3g080180, Medtr5g094390, Medtr2g036240, Medtr3g101440, Medtr3g068190, Medtr3g116850, Medtr1g012860,
Medtr3g088735, Medtr7g064800, Medtr8g093440, Medtr7g106930, Medtr4g022890, Medtr7g055963, Medtr3g027950, Medtr1g093980, Medtr5g055720, Medtr2g102273, Medtr1g043080, Medtr1g094180, Medtr8g086305, Medtr4g046673, Medtr1g021955, Medtr6g071615, Medtr7g062510, Medtr4g026330, Medtr4g107390, Medtr6g081060, Medtr8g464440, Medtr2g055530, Medtr1g101630, Medtr4g012680, Medtr2g020870,
Medtr7g005490, Medtr3g463360, Medtr8g107430, Medtr7g103520, Medtr5g019550, Medtr8g088540, Medtr8g027970, Medtr3g105925, Medtr7g091420, Medtr1g116210, Medtr2g013460, Medtr4g035040, Medtr7g116280, Medtr4g046113, Medtr8g461970, Medtr1g075520, Medtr4g019710, Medtr1g079510, Medtr4g088285, Medtr4g071120, Medtr1g021380, Medtr5g009150, Medtr7g055830, Medtr1g088980, Medtr3g086090,
Medtr3g117050, Medtr2g438030, Medtr5g078780, Medtr5g017515, Medtr3g083850, Medtr8g065730, Medtr7g034605, Medtr7g033325, Medtr2g084495, Medtr6g018520, Medtr4g033475, Medtr4g005110, Medtr3g015710, Medtr2g026310, Medtr2g435640, Medtr8g006960, Medtr5g006660, Medtr3g450930, Medtr5g078860, Medtr1g116050, Medtr2g072090, Medtr4g099180, Medtr2g007880, Medtr4g088670, Medtr4g112500,
Medtr5g061610, Medtr2g081240, Medtr3g048220, Medtr3g096420, Medtr7g007000, Medtr3g026910, Medtr6g027420, Medtr3g449240, Medtr6g091930, Medtr8g014590, Medtr4g064200, Medtr5g006180, Medtr3g055260, Medtr5g038110, Medtr6g060170, Medtr2g435450, Medtr3g063110, Medtr3g101720, Medtr4g060910, Medtr3g084470, Medtr4g024010, Medtr8g006230, Medtr2g006710, Medtr2g071720, Medtr7g109790,
Medtr7g014710, Medtr3g021470, Medtr5g005680, Medtr2g066060, Medtr3g049140, Medtr7g118020, Medtr3g094630, Medtr8g096700, Medtr6g472150, Medtr4g025520, Medtr8g080540, Medtr6g072070, Medtr2g103910, Medtr0219s0040, Medtr4g011900, Medtr7g075770, Medtr2g049540, Medtr4g066160, Medtr3g461540, Medtr8g069920, Medtr6g053790, Medtr4g011400, Medtr5g087910, Medtr0125s0020, Medtr1g103660,
Medtr8g100075, Medtr4g057705, Medtr1g116100, Medtr5g075110, Medtr7g024990, Medtr4g019210, Medtr2g027010, Medtr1g085350, Medtr6g452670, Medtr4g049450, Medtr3g045210, Medtr8g446910, Medtr3g466210, Medtr1g034490, Medtr1g080600, Medtr0627s0010, Medtr0221s0020, Medtr4g093570, Medtr2g450970, Medtr7g066640, Medtr7g066310, Medtr7g021970, Medtr5g012060, Medtr7g117020, Medtr5g061060,
Medtr3g022210, Medtr5g082950, Medtr3g099430, Medtr7g028570, Medtr2g034295, Medtr8g080800, Medtr1g079390, Medtr8g036220, Medtr4g011660, Medtr1g084030, Medtr6g012500, Medtr3g044803, Medtr3g072180, Medtr7g079780, Medtr8g066730, Medtr3g040470, Medtr1g100145, Medtr1g090070, Medtr8g044150, Medtr3g053170, Medtr5g049790, Medtr5g017050, Medtr1g012740, Medtr7g056293, Medtr5g071270,
Medtr4g115630, Medtr0194s0040, Medtr1g060850, Medtr3g067855, Medtr0198s0030, Medtr7g099680, Medtr1g026020, Medtr7g027890, Medtr8g072540, Medtr7g032360, Medtr1g075890, Medtr4g062415, Medtr1g054540, Medtr7g021870, Medtr8g107640, Medtr4g100570, Medtr1g046720, Medtr2g061900, Medtr2g044210, Medtr3g498695, Medtr0147s0070, Medtr3g008445, Medtr4g055735, Medtr4g108770, Medtr5g015450,
Medtr8g032810, Medtr3g062640, Medtr1g107085, Medtr0152s0030, Medtr8g074910, Medtr2g090895, Medtr2g099840, Medtr3g031280, Medtr2g076420, Medtr7g090800, Medtr3g051410, Medtr1g036630, Medtr1g087410, Medtr1g090673, Medtr8g069575, Medtr0290s0070, Medtr3g006080, Medtr7g034115, Medtr1g054455, Medtr4g099140, Medtr4g094245, Medtr0057s0170, Medtr7g008040, Medtr4g134880, Medtr3g074760,
Medtr5g060440, Medtr5g076170, Medtr1g111250, Medtr1g061800, Medtr1g077360, Medtr8g066093, Medtr0237s0010, Medtr3g007700, Medtr2g041470, Medtr4g104280, Medtr7g084590, Medtr8g075370, Medtr0337s0090, Medtr7g106100, Medtr6g083160, Medtr2g059620, Medtr2g093157, Medtr3g093340, Medtr2g099360, Medtr4g075095, Medtr5g043800, Medtr4g095058, Medtr3g047580, Medtr4g415070, Medtr7g053470,
Medtr7g106690, Medtr4g007840, Medtr3g109460, Medtr0078s0190, Medtr8g079870, Medtr3g027755, Medtr1g064630, Medtr7g074260, Medtr1g092465, Medtr5g071450, Medtr6g068970, Medtr4g075210, Medtr1g097935, Medtr7g117950, Medtr3g007390, Medtr8g036940, Medtr4g033900, Medtr5g059390, Medtr7g089790, Medtr7g085870, Medtr1g033280, Medtr7g088730, Medtr1g109500, Medtr6g061630, Medtr8g463650,
Medtr8g066600, Medtr4g130205, Medtr3g066090, Medtr8g094180, Medtr4g116060, Medtr4g082820, Medtr1g095620, Medtr8g063300, Medtr1g069760, Medtr2g059933, Medtr3g015690, Medtr3g095450, Medtr3g062090, Medtr7g005460, Medtr8g028430, Medtr6g045493, Medtr7g112620, Medtr8g089585, Medtr4g080777, Medtr4g069480, Medtr6g012560, Medtr1g030870, Medtr4g036630, Medtr4g052290, Medtr3g056410,
Medtr3g056635, Medtr2g031890, Medtr5g077180, Medtr8g024100, Medtr1g058190, Medtr0618s0020, Medtr1g033420, Medtr4g106750, Medtr1g060470, Medtr1g016400, Medtr5g094360, Medtr6g069660, Medtr2g040570, Medtr2g021950, Medtr1g041880, Medtr1g062200, Medtr6g023320, Medtr6g016780, Medtr8g027855, Medtr3g110112, Medtr4g012580, Medtr5g032845, Medtr3g068180, Medtr4g131710, Medtr4g033115,
Medtr6g033775, Medtr2g027920, Medtr7g107220, Medtr4g471620, Medtr1g011360, Medtr1g056260, Medtr8g090100, Medtr1g107265, Medtr1g045130, Medtr3g054110, Medtr5g092815, Medtr8g030750, Medtr3g408370, Medtr2g025620, Medtr3g108510, Medtr6g084440, Medtr0346s0040, Medtr0373s0010, Medtr0041s0060, Medtr4g113150, Medtr3g062000, Medtr5g092580, Medtr8g011130, Medtr1g100637, Medtr1g101030,
Medtr6g055180, Medtr3g086130, Medtr5g093580, Medtr4g111780, Medtr2g102080, Medtr7g109720, Medtr4g130680, Medtr7g006870, Medtr8g019460, Medtr5g026073, Medtr4g012850, Medtr1g088720, Medtr8g098755, Medtr5g042243, Medtr2g096850, Medtr4g106990, Medtr2g030310, Medtr1g021825, Medtr8g007285, Medtr2g104780, Medtr1g072600, Medtr5g010020, Medtr2g010640, Medtr3g082760, Medtr8g083300,
Medtr4g085660, Medtr6g053510, Medtr7g065990, Medtr4g016635, Medtr7g075760, Medtr5g005600, Medtr3g463680, Medtr8g042690, Medtr5g012940, Medtr4g129140, Medtr1g115470, Medtr3g080530, Medtr5g072060, Medtr8g063950, Medtr8g062310, Medtr2g103610, Medtr2g081230, Medtr2g104750, Medtr2g021340, Medtr5g032780, Medtr8g062110, Medtr0020s0170, Medtr1g010300, Medtr3g053710, Medtr7g067540,
Medtr4g101700, Medtr4g050435, Medtr6g053040, Medtr7g461410, Medtr6g017005, Medtr4g072190, Medtr3g098620, Medtr7g058880, Medtr3g077875, Medtr3g087325, Medtr3g081210, Medtr4g088270, Medtr5g086600, Medtr1g016430, Medtr8g089815, Medtr5g055770, Medtr6g069860, Medtr2g025710, Medtr4g077475, Medtr4g085990, Medtr3g061680, Medtr6g465620, Medtr2g438110, Medtr5g031920, Medtr7g118370,
Medtr8g103440, Medtr1g010020, Medtr7g104640, Medtr1889s0010, Medtr2g035105, Medtr8g013660, Medtr7g071130, Medtr0129s0070, Medtr2g437720, Medtr8g009940, Medtr7g090310, Medtr1g114570, Medtr2g083260, Medtr3g068065, Medtr7g113610, Medtr1g038885, Medtr1g442860, Medtr6g025300, Medtr3g088435, Medtr3g105250, Medtr8g019115, Medtr0002s1260, Medtr4g006220, Medtr5g005840, Medtr1g021652,
Medtr5g095090, Medtr1g024870, Medtr8g096930, Medtr1g086590, Medtr8g058070, Medtr3g010650, Medtr4g098560, Medtr6g466140, Medtr6g054070, Medtr5g007300, Medtr5g040320, Medtr6g015183, Medtr3g084500, Medtr3g065110, Medtr7g033475, Medtr4g415350, Medtr7g115430, Medtr4g117040, Medtr2g040220, Medtr3g006140, Medtr4g060510, Medtr6g034335, Medtr2g025580, Medtr6g079040, Medtr3g088060,
Medtr4g124005, Medtr2g018350, Medtr1g032350, Medtr8g465890, Medtr2g007090, Medtr2g038020, Medtr1g116540, Medtr6g011080, Medtr7g064170, Medtr4g116740, Medtr8g028250, Medtr8g023030, Medtr2g081630, Medtr7g058315, Medtr3g064300, Medtr2g079060, Medtr1g105150, Medtr3g082380, Medtr3g437860, Medtr8g045945, Medtr7g045410, Medtr7g021130, Medtr3g074250, Medtr3g108770, Medtr2g028190,
Medtr3g020210, Medtr4g088425, Medtr5g022620, Medtr5g063040, Medtr4g132350, Medtr5g084030, Medtr8g088200, Medtr8g065050, Medtr1g013440, Medtr2g042310, Medtr5g028350, Medtr4g094630, Medtr1g040810, Medtr1g050720, Medtr1g006530, Medtr4g072660, Medtr8g073850, Medtr4g095270, Medtr5g097650, Medtr5g081820, Medtr5g018390, Medtr8g009295, Medtr4g086600, Medtr2g043850, Medtr8g006935,
Medtr7g113170, Medtr4g112370, Medtr2g091315, Medtr5g075330, Medtr3g096710, Medtr1g036780, Medtr2g438130, Medtr4g112350, Medtr5g035080, Medtr5g056110, Medtr8g007585, Medtr5g066700, Medtr3g033965, Medtr4g019690, Medtr3g080840, Medtr1058s0010, Medtr2g012790, Medtr3g107070, Medtr4g086170, Medtr4g057565, Medtr7g114970, Medtr7g015050, Medtr7g055650, Medtr4g053500, Medtr5g012080,
Medtr4g081350, Medtr6g477820, Medtr2g010090, Medtr6g036640, Medtr6g032830, Medtr5g099130, Medtr7g045910, Medtr1g113760, Medtr3g058610, Medtr4g027330, Medtr7g080630, Medtr5g067520, Medtr4g058890, Medtr4g068970, Medtr1g113060, Medtr4g026500, Medtr3g071010, Medtr7g405860, Medtr1g052165, Medtr8g016350, Medtr2g045050, Medtr1g025180, Medtr7g039240, Medtr3g032450, Medtr7g015230,
Medtr1g026078, Medtr3g078410, Medtr2g451410, Medtr7g111210, Medtr0439s0040, Medtr8g063230, Medtr1g069790, Medtr5g095710, Medtr3g084690, Medtr5g029680, Medtr4g037505, Medtr7g107390, Medtr1g109650, Medtr5g037140, Medtr2g045020, Medtr7g070937, Medtr4g064190, Medtr3g111900, Medtr2g007150, Medtr7g088310, Medtr1g110350, Medtr4g035180, Medtr4g021125, Medtr1g021020, Medtr0133s0030,
Medtr4g084000, Medtr5g097900, Medtr3g461450, Medtr8g015010, Medtr0041s0100, Medtr5g094660, Medtr8g005860, Medtr5g019220, Medtr2g023500, Medtr3g032420, Medtr8g061090, Medtr6g007210, Medtr7g083890, Medtr8g463750, Medtr2g060830, Medtr8g042910, Medtr4g050610, Medtr3g020930, Medtr5g044930, Medtr4g080140, Medtr7g113280, Medtr7g073480, Medtr2g079160, Medtr8g063480, Medtr4g102820,
Medtr4g114240, Medtr1g109230, Medtr1g027540, Medtr3g078550, Medtr3g072930, Medtr2g036910, Medtr2g094150, Medtr5g020900, Medtr8g093780, Medtr2g103110, Medtr1g025720, Medtr3g026200, Medtr4g018940, Medtr0005s0110, Medtr6g092540, Medtr3g108690, Medtr3g075220, Medtr5g035120, Medtr1g034440, Medtr1g023500, Medtr6g029490, Medtr7g007390, Medtr7g109760, Medtr8g086320, Medtr3g080810,
Medtr3g080010, Medtr0054s0140, Medtr2g025330, Medtr7g082780, Medtr4g079700, Medtr4g126160, Medtr3g099757, Medtr6g025620, Medtr2g082665, Medtr1g090957, Medtr2g013210, Medtr4g094465, Medtr7g107270, Medtr2g011720, Medtr3g102650, Medtr8g077140, Medtr3g010440, Medtr3g107120, Medtr7g069050, Medtr4g020545, Medtr5g079730, Medtr3g104150, Medtr6g055030, Medtr5g019050, Medtr8g070700,
Medtr5g066080, Medtr1g066640, Medtr8g069960, Medtr2g098230, Medtr2g450840, Medtr4g016667, Medtr3g118120, Medtr6g053730, Medtr5g093960, Medtr2g019780, Medtr8g075000, Medtr1g028160, Medtr3g115900, Medtr4g006190, Medtr5g021780, Medtr4g031010, Medtr3g061900, Medtr5g059050, Medtr4g119110, Medtr0199s0030, Medtr4g055230, Medtr3g073420, Medtr7g083330, Medtr7g095800, Medtr6g091690,
Medtr2g036960, Medtr6g007727, Medtr8g061270, Medtr0019s0310, Medtr1g026840, Medtr3g479460, Medtr5g011110, Medtr7g082730, Medtr1g053070, Medtr5g012130, Medtr5g008250, Medtr7g028160, Medtr2g020800, Medtr1g040335, Medtr5g090280, Medtr5g071340, Medtr2g032560, Medtr8g068330, Medtr5g074810, Medtr4g130980, Medtr6g027460, Medtr3g086080, Medtr1g029460, Medtr7g097190, Medtr7g102120,
Medtr4g102440, Medtr4g085700, Medtr0019s0150, Medtr6g463380, Medtr3g105190, Medtr5g098730, Medtr3g106100, Medtr5g055120, Medtr8g012800, Medtr7g074935, Medtr1g090900, Medtr6g069520, Medtr1g095260, Medtr7g079540, Medtr3g090480, Medtr2g021820, Medtr0934s0020, Medtr0054s0020, Medtr5g035530, Medtr5g092300, Medtr2g085300, Medtr8g039270, Medtr0039s0080, Medtr7g107570, Medtr2g008120,
Medtr3g087910, Medtr3g011330, Medtr2g105640, Medtr1g110070, Medtr4g112900, Medtr2g104420, Medtr3g118290, Medtr5g016790, Medtr2g018430, Medtr0010s0220, Medtr8g469970, Medtr8g016250, Medtr5g006100, Medtr4g050410, Medtr7g051330, Medtr3g089140, Medtr3g114880, Medtr5g033390, Medtr1g100990, Medtr7g417710, Medtr6g034365, Medtr2g054650, Medtr8g097380, Medtr6g453270, Medtr2g007810,
Medtr1g094075, Medtr4g118000, Medtr8g068220, Medtr1g085420, Medtr5g081870, Medtr6g011160, Medtr2g034090, Medtr6g016085, Medtr4g130480, Medtr4g014220, Medtr5g018940, Medtr0105s0110, Medtr3g088470, Medtr5g036210, Medtr1g022445, Medtr1g019270, Medtr1g101020, Medtr3g026085, Medtr1g045505, Medtr3g010120, Medtr6g084620, Medtr8g071030, Medtr4g104990, Medtr3g063310, Medtr3g076720,
Medtr3g028260, Medtr3g056360, Medtr7g046450, Medtr8g068845, Medtr1g035200, Medtr8g027110, Medtr8g098470, Medtr2g016450, Medtr2g026080, Medtr3g088450, Medtr1g035700, Medtr3g118040, Medtr7g109135, Medtr4g063280, Medtr5g006815, Medtr3g034660, Medtr7g098180, Medtr5g056020, Medtr8g102530, Medtr2g019190, Medtr8g040820, Medtr6g060030, Medtr4g056590, Medtr6g013250, Medtr7g028830,
Medtr1g054315, Medtr3g067340, Medtr3g466870, Medtr1g101945, Medtr6g018860, Medtr2g038390, Medtr8g094905, Medtr0179s0040, Medtr5g043270, Medtr5g027940, Medtr7g056250, Medtr7g053460, Medtr8g021090, Medtr2g091175, Medtr4g074310, Medtr4g114647, Medtr5g071680, Medtr1g100713, Medtr1g085310, Medtr1g012360, Medtr7g405800, Medtr7g068190, Medtr1g114110, Medtr1880s0010, Medtr1g064570,
Medtr1g104770, Medtr7g098870, Medtr5g024240, Medtr2g075060, Medtr8g023310, Medtr5g096570, Medtr7g079850, Medtr7g026040, Medtr6g087000, Medtr3g450670, Medtr8g059605, Medtr7g055850, Medtr4g055450, Medtr6g053620, Medtr2g086880, Medtr3g088575, Medtr8g081510, Medtr3g013750, Medtr2g020760, Medtr3g068100, Medtr2g021960, Medtr2g039790, Medtr2g097580, Medtr2g008130, Medtr1g054355,
Medtr0059s0060, Medtr6g011360, Medtr4g033025, Medtr2g041380, Medtr1g077650, Medtr7g023770, Medtr2g083720, Medtr1g116080, Medtr3g077110, Medtr2g020720, Medtr4g023580, Medtr7g103340, Medtr6g006275, Medtr2g023020, Medtr3g033040, Medtr4g061833, Medtr1g083350, Medtr6g027370, Medtr5g005100, Medtr4g063835, Medtr4g114270, Medtr4g115075, Medtr1g048380, Medtr7g033535, Medtr0036s0050,
Medtr2g036550, Medtr4g009850, Medtr3g024040, Medtr4g024000, Medtr3g061120, Medtr4g065820, Medtr8g104120, Medtr6g059930, Medtr1g063000, Medtr8g020760, Medtr4g055160, Medtr4g033215, Medtr1g099110, Medtr8g017380, Medtr7g039660, Medtr2g084130, Medtr3g008920, Medtr4g075980, Medtr4g075490, Medtr3g116320, Medtr8g033070, Medtr7g066710, Medtr4g014470, Medtr2g012840, Medtr1g025560,
Medtr8g022730, Medtr3g115990, Medtr5g017450, Medtr7g094100, Medtr1g041895, Medtr6g088485, Medtr3g075320, Medtr1g492720, Medtr8g036195, Medtr7g056543, Medtr2g103680, Medtr1g042330, Medtr2g031240, Medtr2g008850, Medtr4g005190, Medtr5g032020, Medtr5g088337, Medtr5g038620, Medtr4g023460, Medtr7g100328, Medtr1g050432, Medtr3g058780, Medtr0341s0040, Medtr1g078070, Medtr6g087840,
Medtr5g069545, Medtr7g064935, Medtr1g116947, Medtr6g026940, Medtr4g078480, Medtr1g061130, Medtr3g087540, Medtr7g082130, Medtr8g089310, Medtr7g093140, Medtr4g049930, Medtr5g026780, Medtr2126s0020, Medtr8g020230, Medtr1g112320, Medtr3g462780, Medtr2g006380, Medtr6g049200, Medtr8g023540, Medtr8g013980, Medtr1g046230, Medtr3g077420, Medtr1g046540, Medtr7g056300, Medtr1g055070,
Medtr2g022250, Medtr3g019990, Medtr1g090550, Medtr1g088550, Medtr4g011330, Medtr6g021740, Medtr8g032880, Medtr3g009180, Medtr7g090807, Medtr2g025040, Medtr2g006280, Medtr4g026120, Medtr5g019760, Medtr7g022330, Medtr1g016880, Medtr5g055670, Medtr0289s0040, Medtr7g029290, Medtr7g086840, Medtr4g106510, Medtr1g109660, Medtr3g047390, Medtr8g073550, Medtr1g115505, Medtr4g057240,
Medtr4g083140, Medtr3g083980, Medtr8g045210, Medtr1g037840, Medtr7g029390, Medtr7g085610, Medtr5g038550, Medtr3g008120, Medtr4g121070, Medtr2g436370, Medtr2g011730, Medtr7g116940, Medtr7g095680, Medtr5g006610, Medtr5g015590, Medtr4g130350, Medtr7g111640, Medtr4g075150, Medtr8g031010, Medtr8g098965, Medtr8g039910, Medtr5g031460, Medtr2g006790, Medtr3g069820, Medtr7g117420,
Medtr1g073990, Medtr2g038665, Medtr4g105480, Medtr4g053270, Medtr7g039560, Medtr2g075820, Medtr4g032220, Medtr8g102230, Medtr7g027265, Medtr2g089130, Medtr3g098760, Medtr5g024940, Medtr8g077860, Medtr4g079100, Medtr7g022770, Medtr5g013250, Medtr3g113310, Medtr7g087140, Medtr1g079460, Medtr5g047190, Medtr3g110090, Medtr4g075250, Medtr4g061650, Medtr7g102590, Medtr7g034575,
Medtr3g017470, Medtr3g103970, Medtr5g021760, Medtr6g061090, Medtr4g116300, Medtr1778s0010, Medtr2g083630, Medtr4g012800, Medtr6g023665, Medtr1g098650, Medtr7g011840, Medtr6g074500, Medtr6g036920, Medtr1g007840, Medtr3g067895, Medtr7g009010, Medtr1g054835, Medtr5g025120, Medtr1g040420, Medtr3g085700, Medtr0128s0130, Medtr6g027180, Medtr1g070295, Medtr4g102710, Medtr7g078570
